Ethanolamine degradation in Pseudomonas jessenii

Class: Amine and polyamine degradation. Proteins placed by automatic annotation (unreviewed entries).

Member: ethanolamine ammonia-lyase (EC 4.3.1.7). Genes: eutB (SAMN04490187_0217, A0A231FX06), eutC (SAMN04490187_0218, A0A231FXA2), eutC (FHG55_11635, A0A5C4KZ67), eutB (FHG55_11630, A0A5C4L106)
  ethanolamine = acetaldehyde + NH4(+) [RHEA:15313]
